# Cdc42
Organism: Mus musculus (translated from human by orthology)
Identifier: P60766
Protein name: Cell division control protein 42 homolog

Regulation collected from pathway and interaction resources:
Vav1 (Proto-oncogene vav) activates Cdc42 [ACSN, HINT, HPRD, SPIKE, TCRcuration, Wang; PMID 18511940, 32203420, 11287617, 16189514, 10077632, 10646608, 10679059, 10714681, 10849438, 10898494, 11080163, 11526404, 11698448, 11754814, 11994416, 12094222, 12165654, 12186560, 12616499, 12626562, 12740575, 12885870, 12917349, 14757747, 14764585, 15169881, 16887996, 19909365, 20189481, 22513334, 22786724, 22952938, 23109003, 25355530, 25539813, 26192618, 26552706, 8189062, 8226994, 9438848, 9695188]
Pak1 activates Cdc42 [BioGRID, DOMINO, HINT, HPRD, InnateDB, IntAct, LMPID, Lit-BM-17, PhosphoPoint, SPIKE, Wang; PMID 10802735, 21048135, 19596003, 10360579, 10684602, 11157984, 12606577, 12650940, 12879077, 15548653, 18057010, 21029865, 21167153, 23175184, 24276241, 25150978, 31478661, 7744004, 9535855, 8107774, 9705280, 10224076, 20936779, 7493928, 9601050, 16678097, 23455922, 17145710]
Iqgap1 (Ras GTPase-activating-like protein IQGAP1) inhibits (majority of sources) or activates Cdc42 [BioGRID, CA1, Cui2007, DIP, DOMINO, HINT, HPRD, InnateDB, IntAct, SIGNOR, SPIKE, Wang; PMID 9182573, 8798539, 9199170, 17563371, 8670801, 12745076, 18809683, 21876773, 26496610, 35271311, 8702968, 9535855, 12900413, 8756646, 12377780, 15695813, 17145710]
Arhgap1 (Rho GTPase-activating protein 1) inhibits Cdc42 [DIP, HINT, HPRD, IntAct, Lit-BM-17, SIGNOR, SPIKE, Wang; PMID 9262406, 9846874, 10551883, 10684602, 14749388, 9338791, 9407060, 9427749, 9535855, 9268338, 32203420, 16189514]
Arhgdia (Rho GDP-dissociation inhibitor 1) inhibits Cdc42 [ACSN, HINT, HPRD, InnateDB, IntAct, Lit-BM-17, SPIKE, Wang; PMID 10816584, 17045588, 9113980, 9490022, 10676816, 17353931, 11149925, 11368848, 24276241, 20936779, 21900206, 16189514]
Pak2 (Serine/threonine-protein kinase PAK 2) activates Cdc42 [BioGRID, HINT, HPRD, HuRI, IntAct, LMPID, Lit-BM-17, PhosphoPoint, SPIKE, Wang; PMID 10320322, 17353931, 20696164, 32707033, 9535855, 9822598, 16204230, 20936779, 25416956, 32296183, 17145710]
Pak4 (Serine/threonine-protein kinase PAK 4) activates Cdc42 [HINT, HPRD, IntAct, Lit-BM-17, PhosphoPoint, SPIKE, Wang; PMID 17353931, 22653441, 29295922, 29734338, 31478661, 32707033, 9822598, 20936779, 11756552, 26598620, 16189514]
Wasl (Actin nucleation-promoting factor WASL) activates Cdc42 [BioGRID, HINT, HPRD, IntAct, Lit-BM-17, SPIKE, Wang; PMID 9422512, 10781580, 11331876, 15834156, 16293614, 10724160, 11943145, 20936779, 17145710]
Def6 activates Cdc42 [ACSN, HPRD, SIGNOR, SPIKE; PMID 10816584, 17045588, 8836113, 9113980, 9490022, 15023524, 18976935, 16189514]
Cdc42se1 (CDC42 small effector protein 1) inhibits Cdc42 [ACSN, HINT, HPRD, IntAct, Lit-BM-17, SPIKE, Wang; PMID 10816584, 17045588, 9113980, 9490022, 12421766, 33961781, 20936779]
Fgd1 (FYVE, RhoGEF and PH domain-containing protein 1) activates Cdc42 [ACSN, BioGRID, HINT, HPRD, KEGG, SIGNOR, Wang; PMID 10816584, 17045588, 8836113, 9113980, 9490022, 8969170, 32203420]
Itsn1 (Intersectin-1) activates Cdc42 [HINT, HPRD, Lit-BM-17, SIGNOR, SPIKE, SignaLink3, Wang; PMID 11584276, 12006984, 22403064, 15824104, 30540523, 17145710, 23331499]
Mcf2 activates Cdc42 [ACSN, HINT, SIGNOR, Wang; PMID 10816584, 17045588, 8836113, 9113980, 9490022, 10854437, 32203420]
Dock6 activates Cdc42 [ACSN, SIGNOR, Wang; PMID 10816584, 17045588, 8836113, 9113980, 9490022, 23462102]
Ect2 (Protein ECT2) activates Cdc42 [ACSN, SPIKE; PMID 10816584, 17045588, 8836113, 9113980, 9490022, 15642749]
Fgd4 (FYVE, RhoGEF and PH domain-containing protein 4) activates Cdc42 [ACSN, SIGNOR; PMID 10816584, 17045588, 8836113, 9113980, 9490022, 32203420]
Pak5 (Serine/threonine-protein kinase PAK 5) activates Cdc42 [HINT, HPRD, HuRI, IntAct, Lit-BM-17, PhosphoPoint, SPIKE, Wang; PMID 12032833, 32707033, 11756552, 20936779, 32296183, 16189514]
Arhgap32 (Rho GTPase-activating protein 32) activates (majority of sources) or inhibits Cdc42 [CA1, Cui2007, HINT, Lit-BM-17, SPIKE, SignaLink3; PMID 12446789, 12819203, 12857875, 20936779, 23331499]
Arhgdib (Rho GDP-dissociation inhibitor 2) inhibits Cdc42 [ACSN, HPRD; PMID 10816584, 17045588, 9113980, 9490022, 9799233]
Bnip2 (BCL2/adenovirus E1B 19 kDa protein-interacting protein 2) activates Cdc42 [HINT, HPRD, Lit-BM-17, SIGNOR, SPIKE; PMID 10551883, 10799524, 10954711, 18678706, 16189514]
Map3k11 (Mitogen-activated protein kinase kinase kinase 11) acts on Cdc42 [BioGRID, HINT, HPRD, Lit-BM-17, PhosphoPoint; PMID 10799501, 20890305, 9427749, 16253996, 25241761]
Arhgdig (Rho GDP-dissociation inhibitor 3) inhibits Cdc42 [ACSN, HPRD; PMID 10816584, 17045588, 9113980, 9490022]
Dock7 activates Cdc42 [HINT, HPRD, SIGNOR, Wang; PMID 18426980, 30853411, 12432077, 29187380]
Mcf2l activates Cdc42 [HINT, HPRD, Lit-BM-17, SIGNOR, Wang; PMID 11889037, 32203420, 12006984, 14701795]
Pak3 (Serine/threonine-protein kinase PAK 3) activates Cdc42 [HINT, InnateDB, Lit-BM-17, SPIKE, Wang; PMID 11157984, 10866202, 15824104, 20936779]
Pak6 (Serine/threonine-protein kinase PAK 6) activates Cdc42 [HINT, HPRD, IntAct, Lit-BM-17, PhosphoPoint, SPIKE, Wang; PMID 11773441, 32707033, 20936779, 16189514]
Pik3r1 (Phosphatidylinositol 3-kinase regulatory subunit alpha) activates Cdc42 [DOMINO, HINT, HPRD, IntAct, SPIKE, Wang; PMID 8034624, 25284480, 7629060, 9381982]
Prkci (Protein kinase C iota type) acts on Cdc42 [HINT, HPRD, InnateDB, IntAct, Lit-BM-17, PhosphoPoint, SPIKE; PMID 11260256, 14676191, 10934474, 17145710]
Arhgef6 activates Cdc42 [Cui2007, HPRD, Lit-BM-17, Wang; PMID 15649357, 15306850, 25241761]
Dock8 (Dedicator of cytokinesis protein 8) activates Cdc42 [BioGRID, HPRD, SIGNOR, SPIKE; PMID 15304341, 28028151, 16189514]
Map3k4 (Mitogen-activated protein kinase kinase kinase 4) inhibits Cdc42 [BioGRID, CancerCellMap, HPRD, Lit-BM-17, NetPath, PhosphoPoint, Wang; PMID 9079650, 9305638, 25241761]
Ophn1 (Oligophrenin-1) activates Cdc42 [BioGRID, HPRD, SIGNOR; PMID 9582072, 11998687, 12932438]
Rap1gds1 (Rap1 GTPase-GDP dissociation stimulator 1) activates Cdc42 [HINT, SIGNOR, SPIKE; PMID 31478661, 21242305, 20936779]
Src (Proto-oncogene tyrosine-protein kinase Src) activates Cdc42 [KEGG, Kinexus, PhosphoSite, SIGNOR, SPIKE, Sparser, Wang, iPTMnet, phosphoELM; PMID 14506284, 26816343, 9626657]
Arhgap31 (Rho GTPase-activating protein 31) inhibits Cdc42 [HINT, SIGNOR; PMID 32203420, 9786927]
Cdc42bpg (Serine/threonine-protein kinase MRCK gamma) acts on Cdc42 [HPRD, Lit-BM-17, PhosphoPoint, SPIKE; PMID 15194684, 17145710]
Eif2ak2 (Interferon-induced, double-stranded RNA-activated protein kinase) acts on Cdc42 [HINT, HPRD, PhosphoPoint, SPIKE; PMID 31478661, 7738010]
Fgd3 activates Cdc42 [BioGRID, HINT, SIGNOR, Wang; PMID 18363964, 32203420]
Mark4 (MAP/microtubule affinity-regulating kinase 4) acts on Cdc42 [HPRD, PhosphoPoint, SPIKE; PMID 14676191, 17145710]
Prkcz (Protein kinase C zeta type) acts on Cdc42 [HPRD, InnateDB, PhosphoPoint, Wang; PMID 10733591, 10873802]
Ralbp1 (RalA-binding protein 1) inhibits (majority of sources) or activates Cdc42 [CA1, Cui2007, KEGG, SPIKE, Wang; PMID 7623849, 21686269]
Tgfbr1 (TGF-beta receptor type-1) activates Cdc42 [SignaLink3; PMID 19114990, 23331499]
Vav2 (Guanine nucleotide exchange factor VAV2) activates Cdc42 [CA1, Cui2007, Wang; PMID 8994827, 9032261]
Apc activates Cdc42 [IntAct, Wang; PMID 21311754]
Arap1 (Arf-GAP with Rho-GAP domain, ANK repeat and PH domain-containing protein 1) inhibits Cdc42 [SIGNOR; PMID 32203420]
Arap2 inhibits Cdc42 [SIGNOR; PMID 32203420]
Arap3 (Arf-GAP with Rho-GAP domain, ANK repeat and PH domain-containing protein 3) inhibits Cdc42 [SIGNOR; PMID 32203420]
Arhgap19 (Rho GTPase-activating protein 19) activates Cdc42 [SPIKE; PMID 15492870]
Arhgap20 (Rho GTPase-activating protein 20) inhibits Cdc42 [SIGNOR; PMID 32203420]
Arhgap22 (Rho GTPase-activating protein 22) inhibits Cdc42 [SIGNOR; PMID 32203420]
Arhgap30 inhibits Cdc42 [SIGNOR; PMID 32203420]
Arhgap39 inhibits Cdc42 [SIGNOR; PMID 32203420]
Arhgap40 (Rho GTPase-activating protein 40) inhibits Cdc42 [SIGNOR; PMID 32203420]
Arhgef10 (Rho guanine nucleotide exchange factor 10) activates Cdc42 [SIGNOR; PMID 32203420]
Arhgef15 (Rho guanine nucleotide exchange factor 15) activates Cdc42 [SIGNOR; PMID 32203420]
Arhgef19 (Rho guanine nucleotide exchange factor 19) activates Cdc42 [SPIKE; PMID 15485661]
Arhgef25 activates Cdc42 [SIGNOR, Wang; PMID 16314529]
Arhgef26 activates Cdc42 [SIGNOR; PMID 32203420]
Fam13b (Protein FAM13B) inhibits Cdc42 [SIGNOR; PMID 32203420]
Fgd2 (FYVE, RhoGEF and PH domain-containing protein 2) activates Cdc42 [SIGNOR; PMID 32203420]
Flna inhibits Cdc42 [HPRD, Wang; PMID 10051605]
Gmip (GEM-interacting protein) inhibits Cdc42 [SIGNOR; PMID 32203420]
Gnai1 (Guanine nucleotide-binding protein G(i) subunit alpha-1) activates Cdc42 [SIGNOR, Wang; PMID 11099498]
Map3k10 (Mitogen-activated protein kinase kinase kinase 10) acts on Cdc42 [HPRD, Lit-BM-17, PhosphoPoint; PMID 9427749]
Ngef activates (majority of sources) or inhibits Cdc42 [KEGG, SPIKE, Wang; PMID 18256687]
Plekhg1 activates Cdc42 [SIGNOR; PMID 32203420]
Plekhg3 (Pleckstrin homology domain-containing family G member 3) activates Cdc42 [SIGNOR; PMID 32203420]
Plekhg4 activates Cdc42 [SIGNOR; PMID 32203420]
Prex2 (Phosphatidylinositol 3,4,5-trisphosphate-dependent Rac exchanger 2 protein) activates Cdc42 [SIGNOR; PMID 32203420]
Prkca acts on Cdc42 [HPRD, PhosphoPoint; PMID 11284700]
Prkcg (Protein kinase C gamma type) acts on Cdc42 [HPRD, PhosphoPoint; PMID 14676191]
Racgap1 (Rac GTPase-activating protein 1) inhibits Cdc42 [SPIKE, Wang; PMID 15190208]
Rasgrf2 (Ras-specific guanine nucleotide-releasing factor 2) activates Cdc42 [SIGNOR; PMID 32203420]
Rps6kb1 (Ribosomal protein S6 kinase beta-1) acts on Cdc42 [HPRD, PhosphoPoint, SPIKE; PMID 11438723]
Srgap2 (SLIT-ROBO Rho GTPase-activating protein 2) inhibits Cdc42 [KEGG, SIGNOR; PMID 32203420]
Stard8 (StAR-related lipid transfer protein 8) inhibits Cdc42 [SIGNOR; PMID 32203420]
Xiap (E3 ubiquitin-protein ligase XIAP) inhibits Cdc42 [SIGNOR; PMID 28661476]
Signalling regulators without a cited paper, each activates Cdc42: Acta1, Agrn, Ar, Bcar3, Bdnf, Cd28, Cdh5, Csf1, Cxcl1, Cxcl12, Cxcl2, Cxcr4, Dag1, Dcc, Dmd, Dock10, Dvl1, Edn1, Ednra, Efnb1, Efnb2, Efnb3, Ephb2, Git1, Git2, Gna12, Gnai2, Gnai3, Gnao1, Gnaz, Gnb1, Gng2, Grap2, Hgf, Itga1, Itgav, Itgb1, Itgb3, Itsn2, Lama1, Lama2, Lama4, Lama5, Lamb1, Lamb2, Lamb3, Lamc1, Lamc2, Lamc3, Lat, Lcp2, Met, Musk, Nck1, Nectin1, Ngf, Ntn1, Ntrk1, Ntrk2, Pafah1b1, Plcg1, Ptk2, Rap1a, Rap1b, S1pr4, Spp1, Tgfb1, Yes1 [Wang]; Farp2, Fyn, Kdr, Vav3 [KEGG, Wang]; Gna13, Pik3ca [Cui2007, Wang]; Ncoa1, Ngfr, Puf60, Slk, Synm, Tuba1a, Tuba1b [KEGG]
Signalling regulators without a cited paper, each inhibits Cdc42: Arhgap10, Cdh2, Ctnna1, Ctnnb1, Ephb3, Jup, Mycn, Nme1 [Wang]; Arhgap17 [KEGG, Wang]; Srgap3 [KEGG]
Ar (Androgen receptor) regulates transcription of Cdc42 [HTRIdb; PMID 20610535]
Foxp3 (Forkhead box protein P3) regulates transcription of Cdc42 [HTRIdb; PMID 20554955]
Pttg1 (Securin) induces transcription of Cdc42 [TRRUST; PMID 22081074]
Phosphorylation at Tyr64 by Src [KEA, PhosphoSite, SIGNOR, Sparser, phosphoELM; PMID 14506284, 26816343]
Binding partners, no direction known: Arhgef11 [DIP, Lit-BM-17, SPIKE; PMID 15530360, 20936779]; Arrb1 [SPIKE; PMID 20936779]; Arrb2 [SPIKE; PMID 20936779]; Birc2 [HINT, InnateDB; PMID 24276241, 28661476]; Brd10 [SPIKE; PMID 20936779]; Cdc42 [BioGRID, HINT; PMID 10211824, 18348980, 27524202, 30853411, 32632184, 9748241]; Cdc42bpb [HINT, SPIKE; PMID 31478661, 35271311, 20936779]; Cdc42ep1 [HINT, HPRD, HuRI, IntAct, Lit-BM-17, SPIKE; PMID 35271311, 16189514, 20936779, 21988832, 25416956]; Cdc42ep2 [HINT, HPRD, HuRI, IntAct, Lit-BM-17, SPIKE; PMID 10490598, 11035016, 31478661, 20936779, 21988832, 25416956, 32296183]; Cdc42ep3 [HINT, HPRD, Lit-BM-17, SPIKE; PMID 10490598, 31478661, 9535835, 20936779, 16189514]; Cdc42ep5 [HINT, HPRD, Lit-BM-17; PMID 10490598, 11035016, 11584266]; Cdc42se2 [HINT, Lit-BM-17; PMID 10816584, 26496610, 33961781]; Csn2 [SPIKE; PMID 20936779]; Diaph2 [SPIKE; PMID 20936779]; Eef1g [HPRD, SPIKE; PMID 16169070]; Erg28 [HPRD, SPIKE; PMID 16169070]; Fmnl2 [HINT, SPIKE; PMID 25963737, 20936779]; Gdi1 [HPRD, SPIKE; PMID 11583574, 16713569]; Herc2 [SPIKE; PMID 20936779]; Kat5 [HPRD, SPIKE; PMID 16169070]; Lck [HPRD, SPIKE; PMID 16293614, 17145710]; Lrif1 [HPRD, SPIKE; PMID 16169070]; Lrrk2 [HINT, IntAct; PMID 21048939, 21454543]; Mcm3ap [SPIKE; PMID 20936779]; Myo6 [SPIKE; PMID 20936779]; Myo9a [HPRD, Lit-BM-17, SPIKE; PMID 16169070, 20936779]; Ncf2 [HINT, HPRD, IntAct, Lit-BM-17, SPIKE; PMID 11090627, 7738010, 9642115, 16189514]; Pde6d [HPRD, SPIKE; PMID 16169070]; Plekhg2 [BioGRID, HPRD; PMID 11839748]; Prex1 [DIP, HINT; PMID 27150042, 32203420]
Binding partners, no direction known: Rac2 [HPRD, SPIKE; PMID 9748241, 16189514]; Rac2 [Cui2007, Wang]; Rpl22 [SPIKE; PMID 20936779]; Rpl23 [SPIKE; PMID 20936779]; S100a9 [SPIKE; PMID 20936779]; Sh3d19 [SPIKE; PMID 20936779]; Srgap1 [HPRD, SPIKE; PMID 11672528, 16189514]; St13 [SPIKE; PMID 20936779]; Stau1 [HPRD, InnateDB; PMID 15121898]; Tp53 [HINT, HPRD, SPIKE; PMID 31478661, 16169070, 16713569]; Trip10 [HINT, HPRD, IntAct, Lit-BM-17, SPIKE; PMID 10713100, 12456510, 31478661, 9210375, 16189514]; Ubc [HINT, SPIKE; PMID 31478661, 20936779]; Ubr1 [HPRD, SPIKE; PMID 16169070]; Unc119 [HPRD, SPIKE; PMID 16169070]; Vrk2 [SPIKE; PMID 20936779]